Glycerophospholipid metabolism in Arboricoccus pini

Class: Membrane lipid metabolism. Proteins placed by automatic annotation (unreviewed entries).

Member: glycerol-3-phosphate dehydrogenase [NAD(P)(+)] (EC 1.1.1.94); glycerol-3-phosphate dehydrogenase (NAD(+)) (EC 1.1.1.8). Genes: gpsA (SAMN07250955_10597, A0A212R318)
  sn-glycerol 3-phosphate + NAD(+) = dihydroxyacetone phosphate + NADH + H(+) [RHEA:11092]
  sn-glycerol 3-phosphate + NADP(+) = dihydroxyacetone phosphate + NADPH + H(+) [RHEA:11096]
